AGORA2 Terrisporobacter mayombei ERR2221147: Aminosugar metabolism
Organism: Terrisporobacter mayombei ERR2221147
13 reactions and 15 genes.

- N-acetylneuraminate → N-acetyl-D-mannosamine + Pyruvate in the cytosol. N-Acetylneuraminate lyase (EC 4.1.3.3), encoded by ERR2221147.contigs.RAST.CDS.2294.
- N-acetyl-D-mannosamine + ATP → N-acetyl-D-mannosamine 6-phosphate(2-) + ADP + H+ in the cytosol. N-Acetyl-D-Mannosamine Kinase (EC 2.7.1.60), encoded by ERR2221147.contigs.RAST.CDS.2297.
- N-acetyl-D-mannosamine 6-phosphate(2-) ⇌ N-acetyl-D-glucosamine 6-phosphate(2-) in the cytosol. N-acetylmannosamine 6-phosphate epimerase (EC 5.1.3.9), encoded by ERR2221147.contigs.RAST.CDS.2293.
- N-acetyl-D-glucosamine 6-phosphate(2-) + H2O → Acetate + D-Glucosamine 6-phosphate in the cytosol. N-Acetylglucosamine-6-Phosphate Deacetylase (EC 3.5.1.25), encoded by ERR2221147.contigs.RAST.CDS.2300 or ERR2221147.contigs.RAST.CDS.1651.
- D-Glucosamine 6-phosphate + H2O → D-Fructose 6-phosphate + Ammonium in the cytosol. Glucosamine-6-Phosphate Deaminase (EC 3.5.99.6), encoded by ERR2221147.contigs.RAST.CDS.2299.
- D-Fructose 6-phosphate + L-glutamine → D-Glucosamine 6-phosphate + L-glutamate in the cytosol. Glutamine-Fructose-6-Phosphate Transaminase (EC 2.6.1.16), encoded by ERR2221147.contigs.RAST.CDS.34.
- H2O + UDP-N-acetyl-alpha-D-glucosamine(2-) ⇌ N-acetyl-D-mannosamine + H+ + UDP in the cytosol. UDP-N-acetyl-D-glucosamine 2-epimerase (Hydrolysis) (EC 3.2.1.183, 5.1.3.14, 5.1.3.7), encoded by ERR2221147.contigs.RAST.CDS.2558.
- N,N-diacetylchitobiose + H2O ⇌ 2 N-acetyl-D-glucosamine in the cytosol. Hexosaminidase (EC 3.2.1.52), encoded by ERR2221147.contigs.RAST.CDS.905.
- N-Acetyl-D-glucosamine 1-phosphate + H+ + UTP → Diphosphate + UDP-N-acetyl-alpha-D-glucosamine(2-) in the cytosol. UDP-N-Acetylglucosamine Diphosphorylase (EC 2.7.7.23), encoded by ERR2221147.contigs.RAST.CDS.1509 and ERR2221147.contigs.RAST.CDS.1509.
- UDP-N-acetyl-alpha-D-glucosamine(2-) ⇌ UDP-N-acetyl-D-mannosamine in the cytosol. UDP-N-acetylglucosamine 2-epimerase (EC 5.1.3.14), encoded by ERR2221147.contigs.RAST.CDS.2558.
- UDP-N-acetyl-D-mannosamine + Undecaprenyl diphospho N-acetyl-glucosamine ⇌ N-Acetyl-beta-D-mannosaminyl-1,4-N-acetyl-D- glucosaminyldiphosphoundecaprenol + H+ + UDP in the cytosol. beta-1,4-N-acetylmannosaminyltransferase (EC 2.4.1.187), no gene assigned.
- UDP-N-acetyl-alpha-D-glucosamine(2-) ⇌ UDP-N-acetyl-D-galactosamine(2-) in the cytosol. UDP-N-Acetylglucosamine 4-Epimerase (EC 5.1.3.7), encoded by ERR2221147.contigs.RAST.CDS.2192 or ERR2221147.contigs.RAST.CDS.2014 or ERR2221147.contigs.RAST.CDS.2617.
- Phosphoenolpyruvate + UDP-N-acetyl-alpha-D-glucosamine(2-) ⇌ phosphate + UDP-N-acetyl-3-O-(1-carboxyvinyl)-D-glucosamine in the cytosol. UDP-N-acetylglucosamine 1-carboxyvinyltransferase (EC 2.5.1.7), encoded by ERR2221147.contigs.RAST.CDS.3608 or ERR2221147.contigs.RAST.CDS.36.